MapMan bin: Solute transport > carrier-mediated transport > APC superfamily > AAAP family > gamma-aminobutyric acid transporter (GAT)
Species: Vaccinium macrocarpon
Database: MapMan bin assignment (PLAZA 5.0)
Identifier: 24.2.3.4.6
Parent bin: Solute transport > carrier-mediated transport > APC superfamily > AAAP family

Genes assigned to this bin (4):
- vmacro11442
- vmacro03282
- vmacro22073
- vmacro02630
